MapMan bin: Lipid metabolism > lipid degradation > phospholipase activities > phospholipase D activities > phospholipase D (PLD-beta/gamma)
Species: Arabidopsis thaliana
Database: MapMan bin assignment (PLAZA 5.0)
Identifier: 5.7.2.4.2
Parent bin: Lipid metabolism > lipid degradation > phospholipase activities > phospholipase D activities

Genes assigned to this bin (5):
- PLDBETA1 (phospholipase D beta 1)
- PLDGAMMA3 (phospholipase D gamma 3)
- PLDGAMMA1 (phospholipase D gamma 1)
- PLDBETA2 (phospholipase D beta 2)
- PLDGAMMA2 (phospholipase D gamma 2)
